Biotin biosynthesis in Palaeococcus pacificus DY20341

Class: Cofactor biosynthesis. Proteins placed by automatic annotation (unreviewed entries).

Member: 8-amino-7-oxononanoate synthase (EC 2.3.1.47). Genes: PAP_02545 (A0A075LSJ2)
  6-carboxyhexanoyl-[ACP] + L-alanine + H(+) = (8S)-8-amino-7-oxononanoate + holo-[ACP] + CO2 [RHEA:42288]
